Chlorella_variabilis_iAJ526 (ankueken/Upstream_Algorithm): genome-scale metabolic model of Chlorella variabilis
File Chlorella_variabilis_iAJ526.xml in the GitHub repository ankueken/Upstream_Algorithm.

The model has 1455 reactions, 1236 metabolites and 531 genes. Metabolites by compartment: cytosol 512, chloroplast 347, mitochondria 238, glyoxysome 60, extra-organism 42, thylakoid Lumen 37.

Subsystems (reactions, genes):
- Transport chloroplast: 114, 5
- Transport mitochondria: 106, 4
- Fatty Acid Biosynthesis: 60, 15
- Glycolysis / Gluconeogenesis: 56, 43
- Pyrimidine Metabolism: 54, 19
- Purine Metabolism: 53, 27
- Transport extracellular: 40, 4
- Fatty Acid Metabolism: 40, 6
- Porphyrin and chlorophyll metabolism: 39, 29
- Exchange: 38, 1
- Arginine and proline metabolism: 32, 22
- Phenylalanine tyrosine and tryptophan biosynthesis: 32, 26
- Valine leucine and isoleucine degradation: 30, 17
- Biosynthesis of steroids: 28, 11
- Purine metabolism: 27, 20
- Transport glyoxysome: 25, 0
- Alanine Aspartate and Glutamate Metabolism: 24, 21
- Fatty Acid Elongation: 24, 1
- Citrate Cycle: 22, 17
- Valine leucine and isoleucine biosynthesis: 22, 12
- Carotenoid biosynthesis: 21, 10
- Glycine serine and threonine metabolism: 20, 22
- Pantothenate and CoA biosynthesis: 20, 14
- Demand: 19, 0
- Starch and sucrose metabolism: 19, 15
- Cysteine and Methionine Metabolism: 19, 12
- Amino sugar and nucleotide sugar metabolism: 17, 9
- Galactose metabolism: 17, 7
- Terpenoid Backbone Biosynthesis: 17, 11
- Folate biosynthesis: 16, 8
- Pentose Phosphate Pathway: 16, 12
- Thiamine metabolism: 16, 5
- Fructose and Mannose Metabolism: 14, 3
- Glycerolipid metabolism: 14, 3
- N-Glycan Biosynthesis: 14, 10
- Transport thylakoid lumen: 13, 0
- Ascorbate and Aldarate Metabolism: 13, 9
- Spectral decomposition: 12, 0
- Cysteine and methionine metabolism: 12, 9
- Glutamate metabolism: 12, 8
- Histidine Metabolism: 12, 5
- Methionine metabolism: 12, 6
- N-Glycan biosynthesis: 12, 10
- Biosynthesis of unsaturated fatty acids: 11, 7
- Nicotinate and nicotinamide metabolism: 11, 8
- Glycerophospholipid metabolism: 10, 2
- Propanoate metabolism: 10, 4
- Riboflavin Metabolism: 9, 5
- Vitamin B6 metabolism: 9, 4
- beta Alanine metabolism: 8, 6
- Carbon Fixation: 8, 12
- Fructose and mannose metabolism: 8, 5
- Reactions with no subsystem: 8, 4
- Pyrimidine metabolism: 8, 5
- Pyruvate Metabolism: 8, 7
- Glyoxylate and dicarboxylate metabolism: 7, 6
- Histidine metabolism: 7, 4
- Cysteine metabolism: 6, 4
- Inositol phosphate metabolism: 6, 4
- Lysine biosynthesis: 6, 6
- One carbon pool by folate: 6, 4
- One Carbon Pool by Folate: 6, 4
- Pyruvate metabolism: 6, 9
- Valine leucine and isoleucine degradationValine leucine and isoleucine biosynthesis: 6, 4
- Oxidative Phosphorylation: 5, 6
- Tyrosine metabolism: 5, 4
- Butanoate Metabolism: 4, 1
- Carbon fixation: 4, 4
- Glutathione metabolism: 4, 1
- Nitrogen Metabolism: 4, 1
- Sulfur metabolism: 4, 0
- Alanine and Aspartate metabolism: 3, 3
- Glyoxylate metabolism: 3, 3
- Nitrogen metabolism: 3, 1
- Oxidative phosphorylation: 3, 2
- Sulfur Metabolism/Purine Metabolism: 3, 2
- beta Alanine Metabolism: 2, 2
- Citrate cycleCO2 fixation: 2, 1
- Cofactor recycling: 2, 0
- Glycine Serine and Threonine Metabolism: 2, 2
- Pentose phosphate pathway: 2, 1
- Biomass: 1, 0
- ATP maintenance: 1, 0
- Transport mitochondrial: 1, 0
- beta Alanine metabolismPyrimidine metabolism: 1, 1
- Carbon fixationPyruvate metabolism: 1, 2
- Glutamate metabolismGlutathione metabolism: 1, 1
- Glyoxylate and Dicarboxylate Metabolism: 1, 1
- Nitrogen Metabolism/Alanine Aspartate and Glutamate Metabolism: 1, 2
- Riboflavin metabolism: 1, 0
- Starch and sucrose metabolismGalactose metabolism: 1, 1
- Sulfur Metabolism: 1, 1
- Polyamine metabolism: 1, 0
- Linoleic acid metabolism: 1, 0
- Protein synthesis: 1, 0
- CO2 fixation: 1, 0

Biomass reaction Biomass_Auto: 0.273747 L Alanine [cytosol] + 0.150197 L Arginine [cytosol] + 0.067831 L Asparagine [cytosol] + 0.067831 L Aspartate [cytosol] + 0.081155 L Glutamine [cytosol] + 0.081155 L Glutamate [cytosol] + 0.102958 Glycine [cytosol] + 0.00121127 L Histidine [cytosol] + 0.0327043 L Isoleucine [cytosol] + 0.0823663 L Leucine [cytosol] + 0.018169 L Lysine [cytosol] + 0.0339155 L Phenylalanine [cytosol] + 0.0472395 L Proline [cytosol] + 0.0205916 L Serine [cytosol] + 0.0823663 L Threonine [cytosol] + 0.00121127 L Tryptophan [cytosol] + 0.00121127 L Tyrosine [cytosol] + 0.0593522 L Valine [cytosol] + 0.0011863 dATP [cytosol] + 0.0027595 dCTP [cytosol] + 0.0027595 TTP [cytosol] + 0.0013469 dGTP [cytosol] + 0.0684473 GTP [cytosol] + 0.0684473 CTP [cytosol] + 0.0334088 UTP [cytosol] + 29.3608 ATP [cytosol] + 0.0416345 Chlorophyll a [thylakoid Lumen] + 0.0273287 Chlorophyll b [thylakoid Lumen] + 0.0030908 alpha D Glucose [cytosol] + 0.0256667 Galactose [cytosol] + 0.0120942 D-Mannose [cytosol] + 0.0209638 L-Arabinose [cytosol] + 0.0019804 starch n=300 repeat units (80 repeat units amylose, 220 repeat units amylopectin, corresponds to maize starch) [chloroplast] + 0.0632681 L-Rhamnose [cytosol] + 0.213382 D-Glucuronate [cytosol] + 0.0220927 D-Xylose [cytosol] + 0.0924198 N-Acetyl-D-glucosamine [cytosol] + 5.3274 H2O [cytosol] + 0.0024321 Myristic acid [chloroplast] + 0.180767 Palmitate [chloroplast] + 0.0730656 hexadecenoate [chloroplast] + 0.110097 Octadecanoate (n-C18:0) [chloroplast] + 0.12126 octadecenoate (18:1(9Z)) [chloroplast] + 0.000352927 Violaxanthin [thylakoid Lumen] + 0.000302509 Zeaxanthin [thylakoid Lumen] + 0.000655436 Ureidoglycine [thylakoid Lumen] + 0.00126045 Lutein [thylakoid Lumen] + 0.00141171 beta-Carotene [thylakoid Lumen] + 0.000504182 alpha-Carotene [chloroplast] + 0.000100836 Antheraxanthin [thylakoid Lumen] => 29.3274 H+ [cytosol] + 29.3274 ADP [cytosol] + 29.3274 Phosphate [cytosol]